Sopen09g004230 targets
Solanum pennellii, PlantRegMap

Method: promoter scan with the factor's binding motif, no further support

Genes with the motif in their promoter (1484):
Sopen00g001220, Sopen00g001380, Sopen00g002240, Sopen00g002420, Sopen00g002790, Sopen00g003110, Sopen00g003340, Sopen00g003450, Sopen00g003610, Sopen00g003780, Sopen00g003910, Sopen00g004250, Sopen00g004420, Sopen00g005130, Sopen00g005690, Sopen00g006130, Sopen00g006160, Sopen00g006250, Sopen00g006560, Sopen00g006680, Sopen00g006970, Sopen00g006980, Sopen00g006990, Sopen00g008050, Sopen00g008330,
Sopen00g009360, Sopen00g010070, Sopen00g012800, Sopen00g012920, Sopen00g013350, Sopen00g013560, Sopen00g013800, Sopen00g014090, Sopen00g014250, Sopen01g001130, Sopen01g001260, Sopen01g001660, Sopen01g001930, Sopen01g002040, Sopen01g002140, Sopen01g002270, Sopen01g002330, Sopen01g002420, Sopen01g002440, Sopen01g002670, Sopen01g002690, Sopen01g003070, Sopen01g003080, Sopen01g003330, Sopen01g003480,
Sopen01g003510, Sopen01g003540, Sopen01g003770, Sopen01g003780, Sopen01g004170, Sopen01g004330, Sopen01g004410, Sopen01g004450, Sopen01g004470, Sopen01g005050, Sopen01g005640, Sopen01g005800, Sopen01g006320, Sopen01g006350, Sopen01g006400, Sopen01g006580, Sopen01g006930, Sopen01g007510, Sopen01g007680, Sopen01g007700, Sopen01g007900, Sopen01g007990, Sopen01g008140, Sopen01g008190, Sopen01g008210,
Sopen01g008310, Sopen01g009390, Sopen01g010160, Sopen01g010440, Sopen01g010590, Sopen01g010730, Sopen01g010890, Sopen01g011700, Sopen01g012450, Sopen01g012560, Sopen01g012720, Sopen01g012850, Sopen01g012870, Sopen01g013710, Sopen01g015020, Sopen01g015260, Sopen01g015670, Sopen01g016860, Sopen01g016880, Sopen01g017580, Sopen01g017640, Sopen01g017850, Sopen01g018270, Sopen01g018380, Sopen01g019050,
Sopen01g020720, Sopen01g020780, Sopen01g020860, Sopen01g021170, Sopen01g021180, Sopen01g021520, Sopen01g021650, Sopen01g021770, Sopen01g022080, Sopen01g022390, Sopen01g022530, Sopen01g022850, Sopen01g023080, Sopen01g024050, Sopen01g024260, Sopen01g024370, Sopen01g024840, Sopen01g025150, Sopen01g025310, Sopen01g025730, Sopen01g025740, Sopen01g025800, Sopen01g025910, Sopen01g026280, Sopen01g026790,
Sopen01g027590, Sopen01g028860, Sopen01g028910, Sopen01g029120, Sopen01g029130, Sopen01g029430, Sopen01g029670, Sopen01g029720, Sopen01g029840, Sopen01g030510, Sopen01g030620, Sopen01g030630, Sopen01g030780, Sopen01g030790, Sopen01g031310, Sopen01g031630, Sopen01g031640, Sopen01g031700, Sopen01g031940, Sopen01g032300, Sopen01g032410, Sopen01g032420, Sopen01g032470, Sopen01g032570, Sopen01g032630,
Sopen01g032990, Sopen01g033190, Sopen01g033540, Sopen01g033560, Sopen01g033760, Sopen01g033790, Sopen01g033830, Sopen01g033870, Sopen01g034240, Sopen01g034530, Sopen01g034570, Sopen01g034910, Sopen01g035070, Sopen01g035660, Sopen01g036030, Sopen01g036210, Sopen01g036310, Sopen01g036400, Sopen01g036840, Sopen01g037100, Sopen01g037170, Sopen01g037520, Sopen01g037620, Sopen01g037660, Sopen01g037780,
Sopen01g037890, Sopen01g038500, Sopen01g038860, Sopen01g038990, Sopen01g039050, Sopen01g039110, Sopen01g039160, Sopen01g039410, Sopen01g039460, Sopen01g039630, Sopen01g039770, Sopen01g040350, Sopen01g040420, Sopen01g040960, Sopen01g041560, Sopen01g041660, Sopen01g041700, Sopen01g042480, Sopen01g042650, Sopen01g042740, Sopen01g042970, Sopen01g043270, Sopen01g043350, Sopen01g043420, Sopen01g043900,
Sopen01g044330, Sopen01g044490, Sopen01g044730, Sopen01g044900, Sopen01g045350, Sopen01g045580, Sopen01g047110, Sopen01g047650, Sopen01g047700, Sopen01g047900, Sopen01g048120, Sopen01g048240, Sopen01g048360, Sopen01g048410, Sopen01g048660, Sopen01g048840, Sopen01g049630, Sopen01g050240, Sopen01g050840, Sopen01g050870, Sopen01g051260, Sopen01g051270, Sopen01g051370, Sopen01g051530, Sopen01g051790,
Sopen01g051910, Sopen01g052060, Sopen01g052110, Sopen01g052270, Sopen01g052310, Sopen01g052350, Sopen01g052530, Sopen01g052720, Sopen01g053080, Sopen01g053120, Sopen01g053490, Sopen01g053500, Sopen01g053670, Sopen01g053760, Sopen01g053840, Sopen01g054070, Sopen01g054230, Sopen02g001120, Sopen02g001180, Sopen02g001320, Sopen02g001780, Sopen02g001800, Sopen02g002280, Sopen02g002430, Sopen02g002530,
Sopen02g002770, Sopen02g004320, Sopen02g004690, Sopen02g004710, Sopen02g005710, Sopen02g005730, Sopen02g006190, Sopen02g006420, Sopen02g006730, Sopen02g006770, Sopen02g007030, Sopen02g007040, Sopen02g008140, Sopen02g008380, Sopen02g008870, Sopen02g008910, Sopen02g008960, Sopen02g009960, Sopen02g010230, Sopen02g011120, Sopen02g011790, Sopen02g012200, Sopen02g012750, Sopen02g012970, Sopen02g013080,
Sopen02g013090, Sopen02g013790, Sopen02g013890, Sopen02g014200, Sopen02g014220, Sopen02g014330, Sopen02g014810, Sopen02g014970, Sopen02g015060, Sopen02g015360, Sopen02g015390, Sopen02g015560, Sopen02g015920, Sopen02g016040, Sopen02g016440, Sopen02g016490, Sopen02g016510, Sopen02g016790, Sopen02g017070, Sopen02g017140, Sopen02g017240, Sopen02g017720, Sopen02g017980, Sopen02g018190, Sopen02g018550,
Sopen02g018870, Sopen02g019210, Sopen02g019620, Sopen02g020250, Sopen02g020270, Sopen02g020510, Sopen02g020750, Sopen02g021110, Sopen02g022390, Sopen02g022820, Sopen02g022990, Sopen02g023000, Sopen02g023020, Sopen02g023190, Sopen02g023240, Sopen02g023310, Sopen02g023800, Sopen02g023870, Sopen02g023900, Sopen02g023950, Sopen02g023990, Sopen02g024060, Sopen02g024110, Sopen02g024200, Sopen02g024220,
Sopen02g024300, Sopen02g024430, Sopen02g024790, Sopen02g024850, Sopen02g024880, Sopen02g025270, Sopen02g025340, Sopen02g025350, Sopen02g025530, Sopen02g025600, Sopen02g026140, Sopen02g027180, Sopen02g027450, Sopen02g027890, Sopen02g028450, Sopen02g028460, Sopen02g029130, Sopen02g029350, Sopen02g029690, Sopen02g030180, Sopen02g030280, Sopen02g030610, Sopen02g030750, Sopen02g031510, Sopen02g031570,
Sopen02g031610, Sopen02g031630, Sopen02g031960, Sopen02g032490, Sopen02g032640, Sopen02g033290, Sopen02g033340, Sopen02g033910, Sopen02g034100, Sopen02g034110, Sopen02g034270, Sopen02g034680, Sopen02g035040, Sopen02g035420, Sopen02g035630, Sopen02g035830, Sopen02g035840, Sopen02g036010, Sopen02g036460, Sopen02g036470, Sopen02g036720, Sopen02g036790, Sopen02g037110, Sopen02g037320, Sopen02g037370,
Sopen02g037640, Sopen02g037680, Sopen02g037780, Sopen02g038050, Sopen02g038260, Sopen02g038310, Sopen02g038810, Sopen02g039040, Sopen02g039190, Sopen03g001010, Sopen03g001330, Sopen03g001500, Sopen03g001780, Sopen03g001790, Sopen03g002810, Sopen03g002950, Sopen03g003210, Sopen03g003330, Sopen03g003740, Sopen03g004530, Sopen03g004620, Sopen03g004650, Sopen03g004710, Sopen03g005060, Sopen03g005170,
Sopen03g005430, Sopen03g005470, Sopen03g005700, Sopen03g006570, Sopen03g006590, Sopen03g006810, Sopen03g006860, Sopen03g007350, Sopen03g007390, Sopen03g007590, Sopen03g008080, Sopen03g008170, Sopen03g008300, Sopen03g008590, Sopen03g009360, Sopen03g010130, Sopen03g011350, Sopen03g011650, Sopen03g012060, Sopen03g013170, Sopen03g013300, Sopen03g013680, Sopen03g016280, Sopen03g016890, Sopen03g018210,
Sopen03g018740, Sopen03g020190, Sopen03g020430, Sopen03g020980, Sopen03g021040, Sopen03g021580, Sopen03g021590, Sopen03g021620, Sopen03g021640, Sopen03g021690, Sopen03g021820, Sopen03g022040, Sopen03g022170, Sopen03g022420, Sopen03g022590, Sopen03g022820, Sopen03g023290, Sopen03g023300, Sopen03g023940, Sopen03g024200, Sopen03g024870, Sopen03g025500, Sopen03g025620, Sopen03g026040, Sopen03g026050,
Sopen03g026170, Sopen03g027120, Sopen03g027300, Sopen03g027400, Sopen03g027570, Sopen03g027720, Sopen03g027870, Sopen03g028040, Sopen03g028200, Sopen03g028520, Sopen03g028730, Sopen03g029460, Sopen03g029480, Sopen03g030250, Sopen03g030750, Sopen03g030760, Sopen03g030830, Sopen03g030930, Sopen03g031010, Sopen03g031180, Sopen03g031660, Sopen03g032380, Sopen03g032430, Sopen03g032600, Sopen03g032670,
Sopen03g032720, Sopen03g032950, Sopen03g033230, Sopen03g033420, Sopen03g033470, Sopen03g033500, Sopen03g033550, Sopen03g033710, Sopen03g033740, Sopen03g033860, Sopen03g033920, Sopen03g034070, Sopen03g034080, Sopen03g034090, Sopen03g034660, Sopen03g034670, Sopen03g034750, Sopen03g034940, Sopen03g034970, Sopen03g035290, Sopen03g035320, Sopen03g035420, Sopen03g035480, Sopen03g035660, Sopen03g035940,
Sopen03g036180, Sopen03g036500, Sopen03g036560, Sopen03g036570, Sopen03g036590, Sopen03g036750, Sopen03g036910, Sopen03g036920, Sopen03g036960, Sopen03g037030, Sopen03g037260, Sopen03g037570, Sopen03g037670, Sopen03g037960, Sopen03g037990, Sopen03g038300, Sopen03g038560, Sopen03g038680, Sopen03g038900, Sopen03g039040, Sopen03g039630, Sopen03g039690, Sopen03g039770, Sopen03g040160, Sopen03g040280,
Sopen03g040520, Sopen03g040560, Sopen03g040620, Sopen03g040830, Sopen03g040840, Sopen03g040870, Sopen03g041030, Sopen03g041400, Sopen03g041480, Sopen03g041780, Sopen04g001170, Sopen04g001230, Sopen04g001250, Sopen04g001370, Sopen04g001580, Sopen04g001890, Sopen04g002190, Sopen04g002350, Sopen04g002550, Sopen04g003060, Sopen04g003350, Sopen04g003710, Sopen04g004110, Sopen04g004200, Sopen04g004230,
Sopen04g004440, Sopen04g005470, Sopen04g005590, Sopen04g005610, Sopen04g005790, Sopen04g006180, Sopen04g006490, Sopen04g006820, Sopen04g006920, Sopen04g007170, Sopen04g007240, Sopen04g007740, Sopen04g007830, Sopen04g007850, Sopen04g008090, Sopen04g008150, Sopen04g008320, Sopen04g008390, Sopen04g008590, Sopen04g008600, Sopen04g009370, Sopen04g010040, Sopen04g011000, Sopen04g011180, Sopen04g013140,
Sopen04g013960, Sopen04g014970, Sopen04g015170, Sopen04g015410, Sopen04g016380, Sopen04g016940, Sopen04g017470, Sopen04g017780, Sopen04g018150, Sopen04g018240, Sopen04g018430, Sopen04g019880, Sopen04g019900, Sopen04g020190, Sopen04g020480, Sopen04g020560, Sopen04g020990, Sopen04g021460, Sopen04g021710, Sopen04g021970, Sopen04g022010, Sopen04g022220, Sopen04g023050, Sopen04g023070, Sopen04g023140,
Sopen04g023660, Sopen04g023990, Sopen04g024290, Sopen04g024400, Sopen04g024690, Sopen04g024790, Sopen04g024860, Sopen04g025110, Sopen04g025320, Sopen04g025370, Sopen04g026670, Sopen04g026930, Sopen04g027060, Sopen04g027300, Sopen04g027320, Sopen04g027750, Sopen04g027970, Sopen04g027980, Sopen04g028560, Sopen04g029390, Sopen04g029970, Sopen04g030060, Sopen04g030400, Sopen04g031050, Sopen04g031520,
Sopen04g031620, Sopen04g031700, Sopen04g031830, Sopen04g032070, Sopen04g032740, Sopen04g032780, Sopen04g033020, Sopen04g033340, Sopen04g033510, Sopen04g033570, Sopen04g033720, Sopen04g033820, Sopen04g034400, Sopen04g034450, Sopen04g034570, Sopen04g035090, Sopen04g035180, Sopen04g035370, Sopen04g035440, Sopen04g035520, Sopen04g035910, Sopen04g036080, Sopen04g036220, Sopen04g036230, Sopen05g002170,
Sopen05g003880, Sopen05g003990, Sopen05g004280, Sopen05g004360, Sopen05g004640, Sopen05g004870, Sopen05g004970, Sopen05g005230, Sopen05g005420, Sopen05g005450, Sopen05g005790, Sopen05g005960, Sopen05g006270, Sopen05g007180, Sopen05g007540, Sopen05g007560, Sopen05g008320, Sopen05g008380, Sopen05g008560, Sopen05g008670, Sopen05g009170, Sopen05g009300, Sopen05g009350, Sopen05g009420, Sopen05g010990,
Sopen05g011210, Sopen05g011630, Sopen05g011880, Sopen05g011940, Sopen05g012640, Sopen05g013010, Sopen05g013390, Sopen05g013400, Sopen05g013840, Sopen05g013860, Sopen05g014080, Sopen05g014430, Sopen05g014830, Sopen05g014870, Sopen05g014880, Sopen05g014910, Sopen05g015600, Sopen05g015730, Sopen05g016130, Sopen05g016310, Sopen05g016480, Sopen05g016660, Sopen05g017620, Sopen05g018420, Sopen05g018430,
Sopen05g018530, Sopen05g019030, Sopen05g020670, Sopen05g020700, Sopen05g021410, Sopen05g021850, Sopen05g022120, Sopen05g022840, Sopen05g023360, Sopen05g024810, Sopen05g025080, Sopen05g025440, Sopen05g025500, Sopen05g025700, Sopen05g025830, Sopen05g025970, Sopen05g026370, Sopen05g026630, Sopen05g027400, Sopen05g027420, Sopen05g027430, Sopen05g027460, Sopen05g027540, Sopen05g027850, Sopen05g027860,
Sopen05g027920, Sopen05g028230, Sopen05g028240, Sopen05g028620, Sopen05g028650, Sopen05g028980, Sopen05g029070, Sopen05g029820, Sopen05g030820, Sopen05g030960, Sopen05g031000, Sopen05g031010, Sopen05g031130, Sopen05g031160, Sopen05g031310, Sopen05g031470, Sopen05g031480, Sopen05g031610, Sopen05g031670, Sopen05g032030, Sopen05g032780, Sopen05g032830, Sopen05g032840, Sopen05g033050, Sopen05g033200,
Sopen05g033460, Sopen05g034120, Sopen05g034160, Sopen05g034190, Sopen05g034580, Sopen05g034790, Sopen05g034860, Sopen06g001440, Sopen06g001550, Sopen06g001690, Sopen06g002180, Sopen06g002190, Sopen06g003270, Sopen06g003280, Sopen06g003580, Sopen06g004280, Sopen06g004400, Sopen06g004410, Sopen06g004600, Sopen06g004620, Sopen06g004670, Sopen06g004690, Sopen06g004910, Sopen06g005440, Sopen06g006800,
Sopen06g006940, Sopen06g006970, Sopen06g007730, Sopen06g007810, Sopen06g009130, Sopen06g009340, Sopen06g009540, Sopen06g010000, Sopen06g010250, Sopen06g010920, Sopen06g010930, Sopen06g011320, Sopen06g012520, Sopen06g012950, Sopen06g013250, Sopen06g014080, Sopen06g014700, Sopen06g014810, Sopen06g015130, Sopen06g015280, Sopen06g015630, Sopen06g016450, Sopen06g016750, Sopen06g017220, Sopen06g017370,
Sopen06g018030, Sopen06g018360, Sopen06g018780, Sopen06g018850, Sopen06g018910, Sopen06g018950, Sopen06g019160, Sopen06g019550, Sopen06g019660, Sopen06g020430, Sopen06g020450, Sopen06g022130, Sopen06g022290, Sopen06g022500, Sopen06g022600, Sopen06g022840, Sopen06g023210, Sopen06g023240, Sopen06g023350, Sopen06g023360, Sopen06g023620, Sopen06g023630, Sopen06g024260, Sopen06g024270, Sopen06g024350,
Sopen06g024440, Sopen06g024570, Sopen06g024710, Sopen06g025040, Sopen06g025130, Sopen06g025410, Sopen06g025750, Sopen06g026450, Sopen06g026530, Sopen06g026650, Sopen06g026970, Sopen06g027050, Sopen06g027370, Sopen06g027430, Sopen06g027720, Sopen06g027770, Sopen06g027920, Sopen06g028420, Sopen06g029120, Sopen06g029170, Sopen06g029440, Sopen06g029570, Sopen06g029760, Sopen06g029860, Sopen06g029900,
Sopen06g030560, Sopen06g030990, Sopen06g031090, Sopen06g031260, Sopen06g031280, Sopen06g031290, Sopen06g031660, Sopen06g031690, Sopen06g031730, Sopen06g031930, Sopen06g032050, Sopen06g032350, Sopen06g032400, Sopen06g032540, Sopen06g032750, Sopen06g032800, Sopen06g033160, Sopen06g033180, Sopen06g033270, Sopen06g033330, Sopen06g033430, Sopen06g033550, Sopen06g033930, Sopen06g034610, Sopen06g034670,
Sopen06g035280, Sopen06g035510, Sopen07g001080, Sopen07g001090, Sopen07g001470, Sopen07g001510, Sopen07g001600, Sopen07g001810, Sopen07g002380, Sopen07g002630, Sopen07g002740, Sopen07g002780, Sopen07g003190, Sopen07g003540, Sopen07g003560, Sopen07g003650, Sopen07g003660, Sopen07g004330, Sopen07g004420, Sopen07g004490, Sopen07g004500, Sopen07g004720, Sopen07g004740, Sopen07g004810, Sopen07g005730,
Sopen07g005890, Sopen07g005910, Sopen07g005970, Sopen07g006300, Sopen07g006790, Sopen07g007160, Sopen07g007980, Sopen07g008740, Sopen07g008770, Sopen07g008860, Sopen07g009730, Sopen07g009840, Sopen07g010160, Sopen07g010440, Sopen07g010810, Sopen07g011190, Sopen07g011270, Sopen07g013920, Sopen07g014520, Sopen07g016320, Sopen07g016670, Sopen07g017720, Sopen07g018920, Sopen07g019560, Sopen07g020480,
Sopen07g020490, Sopen07g020780, Sopen07g021100, Sopen07g021790, Sopen07g021830, Sopen07g021900, Sopen07g022100, Sopen07g022320, Sopen07g022840, Sopen07g023070, Sopen07g023120, Sopen07g023130, Sopen07g023190, Sopen07g023570, Sopen07g023690, Sopen07g024000, Sopen07g024250, Sopen07g024290, Sopen07g024370, Sopen07g024850, Sopen07g024960, Sopen07g025350, Sopen07g025360, Sopen07g025390, Sopen07g025480,
Sopen07g025550, Sopen07g025580, Sopen07g026090, Sopen07g026220, Sopen07g026530, Sopen07g026690, Sopen07g026720, Sopen07g026960, Sopen07g027650, Sopen07g027660, Sopen07g027720, Sopen07g027940, Sopen07g028230, Sopen07g028610, Sopen07g028630, Sopen07g028930, Sopen07g029740, Sopen07g029750, Sopen07g029760, Sopen07g030090, Sopen07g030100, Sopen07g030160, Sopen07g030520, Sopen07g030640, Sopen07g031160,
Sopen07g031650, Sopen07g031730, Sopen07g031940, Sopen07g032000, Sopen07g032010, Sopen07g032410, Sopen07g032430, Sopen07g032700, Sopen07g033110, Sopen07g033660, Sopen07g033680, Sopen07g033800, Sopen07g033880, Sopen07g034090, Sopen07g034200, Sopen08g001030, Sopen08g001690, Sopen08g001730, Sopen08g002110, Sopen08g002130, Sopen08g002190, Sopen08g002550, Sopen08g002700, Sopen08g002710, Sopen08g002860,
Sopen08g003150, Sopen08g003700, Sopen08g003810, Sopen08g003910, Sopen08g004390, Sopen08g004770, Sopen08g005880, Sopen08g006980, Sopen08g007330, Sopen08g007600, Sopen08g008110, Sopen08g008120, Sopen08g008150, Sopen08g008240, Sopen08g009480, Sopen08g010280, Sopen08g010720, Sopen08g011400, Sopen08g012890, Sopen08g013100, Sopen08g014490, Sopen08g014970, Sopen08g015400, Sopen08g015840, Sopen08g016430,
Sopen08g017430, Sopen08g017440, Sopen08g017860, Sopen08g018050, Sopen08g018260, Sopen08g018820, Sopen08g019020, Sopen08g019710, Sopen08g020270, Sopen08g020730, Sopen08g021090, Sopen08g021280, Sopen08g021480, Sopen08g021600, Sopen08g021650, Sopen08g021830, Sopen08g022290, Sopen08g022530, Sopen08g022920, Sopen08g023990, Sopen08g024130, Sopen08g024180, Sopen08g024190, Sopen08g024240, Sopen08g024570,
Sopen08g024580, Sopen08g024730, Sopen08g024740, Sopen08g024750, Sopen08g024950, Sopen08g024980, Sopen08g025050, Sopen08g025250, Sopen08g025280, Sopen08g025740, Sopen08g025940, Sopen08g026100, Sopen08g026190, Sopen08g026570, Sopen08g027480, Sopen08g028400, Sopen08g028510, Sopen08g028780, Sopen08g028860, Sopen08g029250, Sopen08g029280, Sopen08g029940, Sopen08g030010, Sopen08g030410, Sopen08g030690,
Sopen08g031210, Sopen08g031260, Sopen08g031300, Sopen08g031470, Sopen08g031510, Sopen09g001100, Sopen09g001490, Sopen09g001640, Sopen09g001900, Sopen09g002080, Sopen09g002220, Sopen09g002500, Sopen09g002790, Sopen09g003040, Sopen09g003560, Sopen09g003580, Sopen09g003740, Sopen09g004130, Sopen09g004520, Sopen09g004560, Sopen09g004740, Sopen09g005080, Sopen09g005200, Sopen09g005270, Sopen09g005530,
Sopen09g005840, Sopen09g005930, Sopen09g005990, Sopen09g006820, Sopen09g007070, Sopen09g007240, Sopen09g007310, Sopen09g007760, Sopen09g008070, Sopen09g008470, Sopen09g008580, Sopen09g008650, Sopen09g009460, Sopen09g010040, Sopen09g010510, Sopen09g010880, Sopen09g012030, Sopen09g013020, Sopen09g013160, Sopen09g013700, Sopen09g014290, Sopen09g015070, Sopen09g016050, Sopen09g016860, Sopen09g016930,
Sopen09g017450, Sopen09g018300, Sopen09g020510, Sopen09g020800, Sopen09g021140, Sopen09g021150, Sopen09g021240, Sopen09g022330, Sopen09g022800, Sopen09g022810, Sopen09g023150, Sopen09g023170, Sopen09g023710, Sopen09g023730, Sopen09g023780, Sopen09g024920, Sopen09g025550, Sopen09g025940, Sopen09g026220, Sopen09g026530, Sopen09g026900, Sopen09g027090, Sopen09g027180, Sopen09g027380, Sopen09g027450,
Sopen09g027510, Sopen09g027590, Sopen09g027650, Sopen09g027950, Sopen09g028350, Sopen09g028710, Sopen09g029020, Sopen09g029200, Sopen09g029270, Sopen09g029320, Sopen09g029430, Sopen09g029530, Sopen09g029600, Sopen09g029730, Sopen09g030030, Sopen09g030060, Sopen09g030210, Sopen09g030300, Sopen09g030650, Sopen09g030670, Sopen09g030890, Sopen09g030990, Sopen09g031220, Sopen09g031530, Sopen09g032210,
Sopen09g032590, Sopen09g032810, Sopen09g032880, Sopen09g032980, Sopen09g033320, Sopen09g034010, Sopen09g034210, Sopen09g034250, Sopen09g034520, Sopen09g035000, Sopen09g035010, Sopen09g036070, Sopen10g001100, Sopen10g001280, Sopen10g001440, Sopen10g001460, Sopen10g001600, Sopen10g002430, Sopen10g002880, Sopen10g003520, Sopen10g003560, Sopen10g004040, Sopen10g004340, Sopen10g004600, Sopen10g004650,
Sopen10g004700, Sopen10g004800, Sopen10g005110, Sopen10g005460, Sopen10g005560, Sopen10g006010, Sopen10g006510, Sopen10g006660, Sopen10g007100, Sopen10g007480, Sopen10g007670, Sopen10g007700, Sopen10g007770, Sopen10g007780, Sopen10g008410, Sopen10g009100, Sopen10g009110, Sopen10g009180, Sopen10g009210, Sopen10g009850, Sopen10g009900, Sopen10g009910, Sopen10g010310, Sopen10g010380, Sopen10g010630,
Sopen10g011810, Sopen10g011830, Sopen10g011960, Sopen10g013070, Sopen10g013090, Sopen10g015350, Sopen10g015430, Sopen10g015700, Sopen10g015710, Sopen10g016040, Sopen10g017740, Sopen10g017800, Sopen10g017830, Sopen10g018030, Sopen10g018960, Sopen10g020090, Sopen10g020310, Sopen10g020800, Sopen10g020970, Sopen10g021270, Sopen10g021380, Sopen10g022610, Sopen10g023490, Sopen10g023790, Sopen10g023800,
Sopen10g023880, Sopen10g024060, Sopen10g024120, Sopen10g024450, Sopen10g024650, Sopen10g024950, Sopen10g025530, Sopen10g026220, Sopen10g027070, Sopen10g027140, Sopen10g027320, Sopen10g027330, Sopen10g027390, Sopen10g027420, Sopen10g027630, Sopen10g027640, Sopen10g028500, Sopen10g028580, Sopen10g028720, Sopen10g028810, Sopen10g028820, Sopen10g029370, Sopen10g029390, Sopen10g029400, Sopen10g030210,
Sopen10g030670, Sopen10g031150, Sopen10g031680, Sopen10g032080, Sopen10g032410, Sopen10g032610, Sopen10g033330, Sopen10g033390, Sopen10g033440, Sopen10g033520, Sopen10g034040, Sopen10g034090, Sopen10g034120, Sopen10g034430, Sopen10g034850, Sopen10g034890, Sopen10g035040, Sopen10g035110, Sopen10g035130, Sopen10g035170, Sopen10g035550, Sopen10g035670, Sopen10g035770, Sopen11g001240, Sopen11g001290,
Sopen11g001690, Sopen11g001920, Sopen11g002060, Sopen11g002390, Sopen11g002540, Sopen11g003100, Sopen11g003240, Sopen11g003250, Sopen11g003610, Sopen11g003650, Sopen11g003760, Sopen11g003770, Sopen11g004560, Sopen11g004930, Sopen11g005340, Sopen11g005410, Sopen11g005420, Sopen11g005670, Sopen11g005730, Sopen11g006000, Sopen11g006730, Sopen11g006840, Sopen11g007060, Sopen11g007420, Sopen11g007570,
Sopen11g007620, Sopen11g008160, Sopen11g008680, Sopen11g008780, Sopen11g008950, Sopen11g009420, Sopen11g009520, Sopen11g009680, Sopen11g010510, Sopen11g011640, Sopen11g012220, Sopen11g012490, Sopen11g012730, Sopen11g012810, Sopen11g013170, Sopen11g013330, Sopen11g013380, Sopen11g014530, Sopen11g015360, Sopen11g015400, Sopen11g015440, Sopen11g015730, Sopen11g016700, Sopen11g018510, Sopen11g018870,
Sopen11g019060, Sopen11g020600, Sopen11g020990, Sopen11g022000, Sopen11g022150, Sopen11g022170, Sopen11g023220, Sopen11g023470, Sopen11g023990, Sopen11g024530, Sopen11g024860, Sopen11g025250, Sopen11g025420, Sopen11g025500, Sopen11g025580, Sopen11g025710, Sopen11g025800, Sopen11g026250, Sopen11g026420, Sopen11g026580, Sopen11g026960, Sopen11g027900, Sopen11g028300, Sopen11g028400, Sopen11g028430,
Sopen11g028710, Sopen11g028960, Sopen11g029300, Sopen11g029990, Sopen11g030520, Sopen11g030750, Sopen11g030820, Sopen12g001710, Sopen12g002060, Sopen12g002220, Sopen12g002650, Sopen12g002700, Sopen12g002710, Sopen12g002720, Sopen12g002740, Sopen12g003180, Sopen12g003710, Sopen12g003770, Sopen12g003910, Sopen12g003940, Sopen12g004580, Sopen12g004670, Sopen12g004720, Sopen12g004870, Sopen12g005010,
Sopen12g005620, Sopen12g005960, Sopen12g006060, Sopen12g006070, Sopen12g006190, Sopen12g006920, Sopen12g007050, Sopen12g007130, Sopen12g007190, Sopen12g007230, Sopen12g007620, Sopen12g007640, Sopen12g007680, Sopen12g007860, Sopen12g008320, Sopen12g009050, Sopen12g009630, Sopen12g009740, Sopen12g011220, Sopen12g012050, Sopen12g013610, Sopen12g014050, Sopen12g014610, Sopen12g014620, Sopen12g014740,
Sopen12g015010, Sopen12g015280, Sopen12g015730, Sopen12g016250, Sopen12g016680, Sopen12g017710, Sopen12g018710, Sopen12g021530, Sopen12g021780, Sopen12g022330, Sopen12g022390, Sopen12g022410, Sopen12g022520, Sopen12g022680, Sopen12g022870, Sopen12g022920, Sopen12g022990, Sopen12g023170, Sopen12g023400, Sopen12g023670, Sopen12g024550, Sopen12g024580, Sopen12g025020, Sopen12g025030, Sopen12g025210,
Sopen12g025670, Sopen12g025890, Sopen12g026150, Sopen12g026530, Sopen12g026540, Sopen12g027240, Sopen12g027470, Sopen12g027790, Sopen12g028010, Sopen12g028490, Sopen12g029130, Sopen12g029250, Sopen12g029310, Sopen12g029390, Sopen12g030100, Sopen12g030540, Sopen12g031000, Sopen12g031310, Sopen12g031480, Sopen12g031490, Sopen12g031810, Sopen12g031920, Sopen12g032070, Sopen12g032080, Sopen12g032350,
Sopen12g032390, Sopen12g032710, Sopen12g033270, Sopen12g033580, Sopen12g033600, Sopen12g033670, Sopen12g033990, Sopen12g034550, Sopen12g034670
